Isopentenyl diphosphate biosynthesis via DXP pathway in Plantibacter flavus

Class: Isoprenoid biosynthesis. Proteins placed by automatic annotation (unreviewed entries).

Sub-pathway: isopentenyl diphosphate from 1-deoxy-D-xylulose 5-phosphate
Step 1 of 6: 1-deoxy-D-xylulose-5-phosphate reductoisomerase (EC 1.1.1.267). Genes: dxr (EDD42_2368, A0A3N2C4C0)
  2-C-methyl-D-erythritol 4-phosphate + NADP(+) = 1-deoxy-D-xylulose 5-phosphate + NADPH + H(+) [RHEA:13717]
Step 3 of 6: 4-(cytidine 5'-diphospho)-2-C-methyl-D-erythritol kinase (EC 2.7.1.148). Genes: ispE (EDD42_1276, A0A3N2C143)
  4-CDP-2-C-methyl-D-erythritol + ATP = 4-CDP-2-C-methyl-D-erythritol 2-phosphate + ADP + H(+) [RHEA:18437]
Step 4 of 6: 2-C-methyl-D-erythritol 2,4-cyclodiphosphate synthase (EC 4.6.1.12); 2-C-methyl-D-erythritol 4-phosphate cytidylyltransferase (EC 2.7.7.60). Genes: ispDF (EDD42_1123, A0A3N2C0N9)
  4-CDP-2-C-methyl-D-erythritol 2-phosphate = 2-C-methyl-D-erythritol 2,4-cyclic diphosphate + CMP [RHEA:23864]
  2-C-methyl-D-erythritol 4-phosphate + CTP + H(+) = 4-CDP-2-C-methyl-D-erythritol + diphosphate [RHEA:13429]
Step 5 of 6: (E)-4-hydroxy-3-methylbut-2-enyl-diphosphate synthase (flavodoxin) (EC 1.17.7.3). Genes: ispG (EDD42_2363, A0A1S7BAG1)
  (2E)-4-hydroxy-3-methylbut-2-enyl diphosphate + oxidized [flavodoxin] + H2O + 2 H(+) = 2-C-methyl-D-erythritol 2,4-cyclic diphosphate + reduced [flavodoxin] [RHEA:43604]
Step 6 of 6: 4-hydroxy-3-methylbut-2-enyl diphosphate reductase (EC 1.17.7.4). Genes: ispH (EDD42_1343, A0A3N2C1A6)
  dimethylallyl diphosphate + 2 oxidized [2Fe-2S]-[ferredoxin] + H2O = (2E)-4-hydroxy-3-methylbut-2-enyl diphosphate + 2 reduced [2Fe-2S]-[ferredoxin] + 2 H(+) [RHEA:24825]
  isopentenyl diphosphate + 2 oxidized [2Fe-2S]-[ferredoxin] + H2O = (2E)-4-hydroxy-3-methylbut-2-enyl diphosphate + 2 reduced [2Fe-2S]-[ferredoxin] + 2 H(+) [RHEA:24488]
